Protein biosynthesis > ribosome biogenesis > small ribosomal subunit (SSU) > SSU processome > pre-40S ribosomal subunit nuclear export > export factor (Dim2)
Chenopodium quinoa, MapMan bin assignment (MapMan store resource 546)

Identifier: 17.1.3.2.2.2
Parent bin: Protein biosynthesis > ribosome biogenesis > small ribosomal subunit (SSU) > SSU processome > pre-40S ribosomal subunit nuclear export

Genes assigned to this bin (7):
aur62017904-ra, aur62017905-ra, aur62026671-ra, aur62033193-ra, aur62035669-ra, aur62040577-ra, aur62043266-ra
